# Lipid metabolism > fatty acid biosynthesis > acetyl-CoA generation > plastidial pyruvate dehydrogenase complex > E1 pyruvate dehydrogenase subcomplex

Organism: Chenopodium quinoa
Source: MapMan bin assignment (PLAZA 5.0)

Lipid metabolism > fatty acid biosynthesis > acetyl-CoA generation > plastidial pyruvate dehydrogenase complex > E1 pyruvate dehydrogenase subcomplex > subunit alpha (3):
LOC110697506, LOC110735092, AUR62016854

Lipid metabolism > fatty acid biosynthesis > acetyl-CoA generation > plastidial pyruvate dehydrogenase complex > E1 pyruvate dehydrogenase subcomplex > subunit beta (5):
AUR62042164, LOC110696550, LOC110708889, LOC110708957, LOC110728546

Identifier: 5.1.2.2.1
Parent bin: Lipid metabolism > fatty acid biosynthesis > acetyl-CoA generation > plastidial pyruvate dehydrogenase complex
Child terms with annotated genes: Lipid metabolism > fatty acid biosynthesis > acetyl-CoA generation > plastidial pyruvate dehydrogenase complex > E1 pyruvate dehydrogenase subcomplex > subunit alpha (3); Lipid metabolism > fatty acid biosynthesis > acetyl-CoA generation > plastidial pyruvate dehydrogenase complex > E1 pyruvate dehydrogenase subcomplex > subunit beta (5)
